Hydrogen sulfide biosynthesis in Blastochloris tepida

Class: Sulfur metabolism. Proteins placed by automatic annotation (unreviewed entries).

Sub-pathway: sulfite from sulfate
Step 1 of 3: sulfate adenylyltransferase (EC 2.7.7.4); adenylyl-sulfate kinase (EC 2.7.1.25). Genes: cysN (BLTE_21340, A0A348G1L6)
  sulfate + ATP + H(+) = adenosine 5'-phosphosulfate + diphosphate [RHEA:18133]
  adenosine 5'-phosphosulfate + ATP = 3'-phosphoadenylyl sulfate + ADP + H(+) [RHEA:24152]
